(S)-3-hydroxy-3-methylglutaryl-CoA degradation in Pseudomonas duriflava

Class: Metabolic intermediate metabolism. Proteins placed by automatic annotation (unreviewed entries).

Sub-pathway: acetoacetate from (S)-3-hydroxy-3-methylglutaryl-CoA
Step 1 of 1: hydroxymethylglutaryl-CoA lyase (EC 4.1.3.4). Genes: IQ22_03044 (A0A562Q7H8)
  (3S)-3-hydroxy-3-methylglutaryl-CoA = acetoacetate + acetyl-CoA [RHEA:24404]
